MapMan bin: Chromatin organisation > organelle machinery > plastid nucleoid-associated activities > regulatory protein (TCP34)
Species: Sorghum bicolor
Database: MapMan bin assignment (PLAZA 5.0)
Identifier: 12.6.2.2
Parent bin: Chromatin organisation > organelle machinery > plastid nucleoid-associated activities

Genes assigned to this bin (1):
- LOC110432969 (uncharacterized LOC110432969)
